ADP-L-glycero-beta-D-manno-heptose biosynthesis in Paraburkholderia ultramafica

Class: Nucleotide-sugar biosynthesis. Proteins placed by automatic annotation (unreviewed entries).

Sub-pathway: ADP-L-glycero-beta-D-manno-heptose from D-glycero-beta-D-manno-heptose 7-phosphate
Step 4 of 4: ADP-glyceromanno-heptose 6-epimerase (EC 5.1.3.20). Genes: hldD (LMG28614_03899, A0A6S7BB77)
  ADP-D-glycero-beta-D-manno-heptose = ADP-L-glycero-beta-D-manno-heptose [RHEA:17577]
